Organism: Isoptericola jiangsuensis. Proteins placed by automatic annotation (unreviewed entries).

Sub-pathway: formate from pyruvate
Step 1 of 1: formate C-acetyltransferase (EC 2.3.1.54). Genes: ATJ88_2100 (A0A2A9EWK7)
  formate + acetyl-CoA = pyruvate + CoA [RHEA:11844]

Pathway: pyruvate fermentation (fermentation) in Isoptericola jiangsuensis.
